A KEGG organism pathway
Organism: Gordonia abscondita MP11Mi
The steps and any description are KEGG's general ones. This genome's genes are matched to them by orthology.
Only part of this genome's gene assignments is listed here.

## Reactions
* UDP-N-acetyl-alpha-D-glucosamine => UDP-N-acetyl-3-(1-carboxyvinyl)-D-glucosamine. Phosphoenolpyruvate + UDP-N-acetyl-alpha-D-glucosamine <=> UDP-N-acetyl-3-(1-carboxyvinyl)-D-glucosamine + Orthophosphate (R00660, EC 2.5.1.7). Catalysed by UDP-N-acetylglucosamine 1-carboxyvinyltransferase: murA (MP11Mi_01580).
* Undecaprenyl-diphospho-N-acetylmuramoyl-(N-acetylglucosamine)-L-alanyl-gamma-D-glutamyl-L-lysyl-D-alanyl-D-alanine => Undecaprenyl-diphospho-N-acetylmuramoyl-(N-acetylglucosamine)-L-alanyl-D-isoglutaminyl-L-lysyl-D-alanyl-D-alanine. ATP + Undecaprenyl-diphospho-N-acetylmuramoyl-(N-acetylglucosamine)-L-alanyl-gamma-D-glutamyl-L-lysyl-D-alanyl-D-alanine + Ammonia <=> ADP + Orthophosphate + Undecaprenyl-diphospho-N-acetylmuramoyl-(N-acetylglucosamine)-L-alanyl-D-isoglutaminyl-L-lysyl-D-alanyl-D-alanine (R05030, EC 6.3.5.13). Catalysed by lipid II isoglutaminyl synthase (glutamine-hydrolysing): gatD (MP11Mi_16370).
* D-Alanine <=> D-Alanyl-D-alanine. ATP + 2 D-Alanine <=> ADP + Orthophosphate + D-Alanyl-D-alanine (R01150, EC 6.3.2.4). Catalysed by D-alanine-D-alanine ligase: ddl_2 (MP11Mi_10990), vanC (MP11Mi_14430).

Name of this pathway: Peptidoglycan biosynthesis - Gordonia abscondita MP11Mi
KEGG pathway gabs00550
Class: Metabolism > Glycan biosynthesis and metabolism

Peptidoglycan is a macromolecule made of long aminosugar strands cross-linked by short peptides. It forms the cell wall in bacteria surrounding the cytoplasmic membrane. The glycan strands are typically comprised of repeating N-acetylglucosamine (GlcNAc) and N-acetylmuramic acid (MurNAc) disaccharides. Each MurNAc is linked to a peptide of three to five amino acid residues. Disaccharide subunits are first assembled on the cytoplasmic side of the bacterial membrane on a polyisoprenoid anchor (lipid I and II). Polymerization of disaccharide subunits by transglycosylases and cross-linking of glycan strands by transpeptidases occur on the other side of the membrane. Bacterial cell wall biosynthesis inhibitors form a major class of antibiotics.
